MapMan bin: Chromatin organisation > DNA methylation > ROS1-mediated DNA demethylation > ROS1-recruitment complex > component IDM1
Species: Triticum aestivum
Database: MapMan bin assignment (PLAZA 5.0)
Identifier: 12.5.3.2.2
Parent bin: Chromatin organisation > DNA methylation > ROS1-mediated DNA demethylation > ROS1-recruitment complex

Genes assigned to this bin (5):
LOC123045494 LOC123047599 LOC123055408 LOC123189244 LOC123191232
